Fatty acid biosynthesis in Schizopora paradoxa

Class: Lipid metabolism. Proteins placed by automatic annotation (unreviewed entries).

Member: very-long-chain (3R)-3-hydroxyacyl-CoA dehydratase (EC 4.2.1.134). Genes: SCHPADRAFT_905267 (A0A0H2RK42)
  a very-long-chain (3R)-3-hydroxyacyl-CoA = a very-long-chain (2E)-enoyl-CoA + H2O [RHEA:45812]
